Riboflavin biosynthesis in Geobacillus kaustophilus HTA426

Class: Cofactor biosynthesis. Proteins placed by automatic annotation (unreviewed entries).

Sub-pathway: 2-hydroxy-3-oxobutyl phosphate from D-ribulose 5-phosphate
Step 1 of 1: 3,4-dihydroxy-2-butanone-4-phosphate synthase (EC 4.1.99.12); GTP cyclohydrolase II (EC 3.5.4.25). Genes: ribBA (GK2295, Q5KXK6)
  D-ribulose 5-phosphate = (2S)-2-hydroxy-3-oxobutyl phosphate + formate + H(+) [RHEA:18457]
  GTP + 4 H2O = 2,5-diamino-6-hydroxy-4-(5-phosphoribosylamino)-pyrimidine + formate + 2 phosphate + 3 H(+) [RHEA:23704]

Sub-pathway: 5-amino-6-(D-ribitylamino)uracil from GTP
Step 2 of 4: diaminohydroxyphosphoribosylaminopyrimidine deaminase (EC 3.5.4.26); 5-amino-6-(5-phosphoribosylamino)uracil reductase (EC 1.1.1.193). Genes: GK2297 (Q5KXK4)
  2,5-diamino-6-hydroxy-4-(5-phosphoribosylamino)-pyrimidine + H2O + H(+) = 5-amino-6-(5-phospho-D-ribosylamino)uracil + NH4(+) [RHEA:21868]
  5-amino-6-(5-phospho-D-ribitylamino)uracil + NADP(+) = 5-amino-6-(5-phospho-D-ribosylamino)uracil + NADPH + H(+) [RHEA:17845]
